EMBL GEMs Methylobacter marinus A45: Pentose phosphate pathway
Organism: Methylobacter marinus A45
12 reactions and 15 genes.
The model file names no subsystems; reactions are grouped by the subsystem or pathway that their identifiers have in BiGG, VMH, KEGG or MetaCyc, so a group may be only a fragment of its pathway.

1. Sedoheptulose 1,7-bisphosphate D-glyceraldehyde-3-phosphate-lyase (FBA3), EC 4.1.2.13
   Sedoheptulose 1,7-bisphosphate ⇌ Dihydroxyacetone phosphate + D-Erythrose 4-phosphate  (cytosol)
   Genes: WP_020159118.1

2. Transaldolase (TALA), EC 2.2.1.2
   Glyceraldehyde 3-phosphate + Sedoheptulose 7-phosphate ⇌ D-Erythrose 4-phosphate + D-Fructose 6-phosphate  (cytosol)
   Genes: WP_020159800.1 or WP_020161007.1

3. Transketolase (TKT2), EC 2.2.1.1
   D-Erythrose 4-phosphate + D-Xylulose 5-phosphate ⇌ D-Fructose 6-phosphate + Glyceraldehyde 3-phosphate  (cytosol)
   Genes: WP_020161022.1 or WP_027147351.1

4. Transketolase (TKT1), EC 2.2.1.1
   Alpha-D-Ribose 5-phosphate + D-Xylulose 5-phosphate ⇌ Glyceraldehyde 3-phosphate + Sedoheptulose 7-phosphate  (cytosol)
   Genes: WP_020161022.1 or WP_027147351.1

5. Beta-D-Glucose-6-phosphate NADP+ 1-oxoreductase (G6PBDH), EC 1.1.1.49
   NADP+ + Beta D glucose 6 phosphate → 6-phospho-D-glucono-1,5-lactone + H+ + NADPH  (cytosol)
   Genes: WP_020158384.1

6. Glucose 6-phosphate dehydrogenase (G6PDH2r), EC 1.1.1.49
   D-Glucose 6-phosphate + NADP+ ⇌ 6-phospho-D-glucono-1,5-lactone + H+ + NADPH  (cytosol)
   Genes: WP_020158384.1 or WP_020160985.1 or WP_027147349.1

7. 6-phosphogluconolactonase (PGL), EC 3.1.1.31
   6-phospho-D-glucono-1,5-lactone + H2O → 6-Phospho-D-gluconate + H+  (cytosol)
   Genes: WP_020159789.1

8. 6-phosphogluconate dehydratase (EDD), EC 4.2.1.12
   6-Phospho-D-gluconate → 2-Dehydro-3-deoxy-D-gluconate 6-phosphate + H2O  (cytosol)
   Genes: WP_020159788.1

9. 2-dehydro-3-deoxy-phosphogluconate aldolase (EDA), EC 4.1.2.55
   2-Dehydro-3-deoxy-D-gluconate 6-phosphate → Glyceraldehyde 3-phosphate + Pyruvate  (cytosol)
   Genes: WP_020159787.1

10. Phosphogluconate dehydrogenase (GND), EC 1.1.1.44
   6-Phospho-D-gluconate + NADP+ → CO2 + NADPH + D-Ribulose 5-phosphate  (cytosol)
   Genes: WP_020158383.1

11. Ribulose 5-phosphate 3-epimerase (RPE), EC 5.1.3.1
   D-Ribulose 5-phosphate ⇌ D-Xylulose 5-phosphate  (cytosol)
   Genes: WP_020159784.1

12. Ribose-5-phosphate isomerase (RPI), EC 5.3.1.6
   Alpha-D-Ribose 5-phosphate ⇌ D-Ribulose 5-phosphate  (cytosol)
   Genes: WP_020157771.1 or WP_020159785.1

Genes: WP_020159787.1, WP_020159788.1, WP_020159118.1, WP_020158384.1, WP_020160985.1, WP_027147349.1, WP_020158383.1, WP_020159789.1, WP_020159784.1, WP_020157771.1, WP_020159785.1, WP_020159800.1, WP_020161007.1, WP_020161022.1, WP_027147351.1